Pathway: Phenylalanine metabolism - Thioclava electrotropha
KEGG pathway tec00360
Organism: Thioclava electrotropha (Prokaryotes > Bacteria > Alphaproteobacteria > Thioclava)
Genes are placed on KEGG's reference pathway by orthology. The organism may not use every step.
Class: Metabolism > Amino acid metabolism

Reactions:
trans-Cinnamate => cis-3-(3-Carboxyethenyl)-3,5-cyclohexadiene-1,2-diol. trans-Cinnamate + Oxygen + NADH + H+ <=> cis-3-(3-Carboxyethenyl)-3,5-cyclohexadiene-1,2-diol + NAD+ (R06783, EC 1.14.12.19). Catalysed by 3-phenylpropionate/trans-cinnamate dioxygenase ferredoxin reductase component: AKL02_001120.
Phenylacetic acid => Phenylacetyl-CoA. ATP + Phenylacetic acid + CoA <=> AMP + Diphosphate + Phenylacetyl-CoA (R02539, EC 6.2.1.30). Catalysed by phenylacetate-CoA ligase: AKL02_008505.
2-(1,2-Epoxy-1,2-dihydrophenyl)acetyl-CoA <=> 2-Oxepin-2(3H)-ylideneacetyl-CoA (R09837, EC 5.3.3.18). Catalysed by 2-(1,2-epoxy-1,2-dihydrophenyl)acetyl-CoA isomerase: AKL02_016735.
3-Oxo-5,6-dehydrosuberyl-CoA => 5-Carboxy-2-pentenoyl-CoA. 3-Oxo-5,6-dehydrosuberyl-CoA + CoA <=> 5-Carboxy-2-pentenoyl-CoA + Acetyl-CoA (R09839, EC 2.3.1.223). Catalysed by 2-(1,2-epoxy-1,2-dihydrophenyl)acetyl-CoA isomerase: AKL02_016735.
(3S)-3-Hydroxyadipyl-CoA => 3-Oxoadipyl-CoA. (3S)-3-Hydroxyadipyl-CoA + NAD+ <=> 3-Oxoadipyl-CoA + NADH + H+ (R06941, EC 1.1.1.157). Catalysed by 3-hydroxybutyryl-CoA dehydrogenase: AKL02_018725.
Phenylpropanoate => cis-3-(Carboxy-ethyl)-3,5-cyclo-hexadiene-1,2-diol. Phenylpropanoate + Oxygen + NADH + H+ <=> cis-3-(Carboxy-ethyl)-3,5-cyclo-hexadiene-1,2-diol + NAD+ (R06782, EC 1.14.12.19). Catalysed by 3-phenylpropionate/trans-cinnamate dioxygenase ferredoxin reductase component: AKL02_001120.
Phenylpyruvate <=> L-Phenylalanine. L-Phenylalanine + 2-Oxoglutarate <=> Phenylpyruvate + L-Glutamate (R00694, EC 2.6.1.1, 2.6.1.9). Catalysed by aspartate aminotransferase: AKL02_014435; aspartate aminotransferase: AKL02_001425; histidinol-phosphate aminotransferase: AKL02_012105, AKL02_017510.
D-Phenylalanine => Phenylpyruvate. D-Phenylalanine + H2O + Quinone <=> Phenylpyruvate + Ammonia + Hydroquinone (R01374, EC 1.4.5.1). Catalysed by D-amino-acid dehydrogenase: AKL02_007145.
D-Phenylalanine <=> Phenylpyruvate. D-Phenylalanine + 2-Oxoglutarate <=> Phenylpyruvate + D-Glutamate (R01582, EC 2.6.1.21). Catalysed by D-alanine transaminase: AKL02_016900.
2-Phenylacetamide => Phenylacetic acid. 2-Phenylacetamide + H2O <=> Phenylacetic acid + Ammonia (R02540, EC 3.5.1.4). Catalysed by amidase: AKL02_001640.
L-Phenylalanine => 2-Phenylacetamide. L-Phenylalanine + Oxygen <=> 2-Phenylacetamide + CO2 (R00698, EC 1.11.1.21). Catalysed by catalase-peroxidase: katG (AKL02_004455).
Phenethylamine <=> Phenylacetaldehyde. Phenethylamine + Oxygen + H2O <=> Phenylacetaldehyde + Ammonia + Hydrogen peroxide (R02613, EC 1.4.3.4). Catalysed by monoamine oxidase: AKL02_004590.
